# Carbon fixation in photosynthetic organisms - Mycobacterium seoulense
KEGG pathway mseo00710
Organism: Mycobacterium seoulense (Prokaryotes > Bacteria > Actinomycetota > Mycobacterium)
The steps and any description are KEGG's general ones. This genome's genes are matched to them by orthology.
Class: Metabolism > Energy metabolism

## CAM (Crassulacean acid metabolism), dark (module M00168, complete in this genome)
Step 1: Phosphoenolpyruvate + CO2 => Oxaloacetate. Orthophosphate + Oxaloacetate <=> H2O + Phosphoenolpyruvate + CO2 (R00345, EC 4.1.1.31). Catalysed by phosphoenolpyruvate carboxylase: ppc (MSEO_08940).
Step 2: Oxaloacetate => (S)-Malate. (S)-Malate + NAD+ <=> Oxaloacetate + NADH + H+ (R00342, EC 1.1.1.37). Catalysed by malate dehydrogenase: mdh (MSEO_25390).

## Reductive pentose phosphate cycle (Calvin cycle) (module M00165, partly present)
Step 1: CO2 + D-Ribulose 1,5-bisphosphate => 3-Phospho-D-glycerate. Reaction R00024. No gene is listed for this step.
Step 2: 3-Phospho-D-glycerate => 3-Phospho-D-glyceroyl phosphate. ATP + 3-Phospho-D-glycerate <=> ADP + 3-Phospho-D-glyceroyl phosphate (R01512, EC 2.7.2.3). Catalysed by phosphoglycerate kinase: pgk (MSEO_08910).
Step 3: 3-Phospho-D-glyceroyl phosphate => D-Glyceraldehyde 3-phosphate. D-Glyceraldehyde 3-phosphate + Orthophosphate + NAD+ <=> 3-Phospho-D-glyceroyl phosphate + NADH + H+ (R01061, EC 1.2.1.12). Catalysed by glyceraldehyde 3-phosphate dehydrogenase (phosphorylating): gap (MSEO_08900).
Step 4: D-Glyceraldehyde 3-phosphate <=> Glycerone phosphate (R01015, EC 5.3.1.1). Catalysed by triosephosphate isomerase (TIM): tpiA (MSEO_08920).
Step 5: D-Glyceraldehyde 3-phosphate + Glycerone phosphate => D-Fructose 1,6-bisphosphate. D-Fructose 1,6-bisphosphate <=> Glycerone phosphate + D-Glyceraldehyde 3-phosphate (R01068, EC 4.1.2.13). Catalysed by fructose-bisphosphate aldolase, class I: MSEO_40510; fructose-bisphosphate aldolase, class II: fba (MSEO_45010).
Step 6: D-Fructose 1,6-bisphosphate => D-Fructose 6-phosphate. D-Fructose 1,6-bisphosphate + H2O <=> D-Fructose 6-phosphate + Orthophosphate (R00762, EC 3.1.3.11). Catalysed by fructose-1,6-bisphosphatase II: glpX (MSEO_27050).
Step 7: D-Fructose 6-phosphate + D-Glyceraldehyde 3-phosphate <=> D-Erythrose 4-phosphate + D-Xylulose 5-phosphate (R01067, EC 2.2.1.1). Catalysed by transketolase: tkt (MSEO_09010).
Step 8: D-Erythrose 4-phosphate + Glycerone phosphate => Sedoheptulose 1,7-bisphosphate. Sedoheptulose 1,7-bisphosphate <=> Glycerone phosphate + D-Erythrose 4-phosphate (R01829, EC 4.1.2.13). Catalysed by fructose-bisphosphate aldolase, class I: MSEO_40510; fructose-bisphosphate aldolase, class II: fba.
Step 9: From the product of step 7: D-Erythrose 4-phosphate + D-Fructose 6-phosphate => Sedoheptulose 7-phosphate + D-Glyceraldehyde 3-phosphate. Sedoheptulose 7-phosphate + D-Glyceraldehyde 3-phosphate <=> D-Erythrose 4-phosphate + D-Fructose 6-phosphate (R08575, EC 2.2.1.2). Catalysed by transaldolase: tal (MSEO_09000).
Step 10: From the product of step 8: Sedoheptulose 1,7-bisphosphate => Sedoheptulose 7-phosphate. Reaction R01845. No gene is listed for this step.
Step 11: Sedoheptulose 7-phosphate + D-Glyceraldehyde 3-phosphate <=> D-Ribose 5-phosphate + D-Xylulose 5-phosphate (R01641, EC 2.2.1.1). Catalysed by transketolase: tkt.
Step 12: D-Ribose 5-phosphate <=> D-Ribulose 5-phosphate (R01056, EC 5.3.1.6). Catalysed by ribose 5-phosphate isomerase B: rpiB (MSEO_22770).
Step 13: From the product of step 11: D-Xylulose 5-phosphate => D-Ribulose 5-phosphate. D-Ribulose 5-phosphate <=> D-Xylulose 5-phosphate (R01529, EC 5.1.3.1). Catalysed by ribulose-phosphate 3-epimerase: rpe (MSEO_08620).
Step 14: D-Ribulose 5-phosphate => D-Ribulose 1,5-bisphosphate. Reaction R01523. No gene is listed for this step.

## Further reactions
Pyruvate => Phosphoenolpyruvate. ATP + Pyruvate + Orthophosphate <=> AMP + Phosphoenolpyruvate + Diphosphate (R00206, EC 2.7.9.1). Catalysed by pyruvate, orthophosphate dikinase: ppdK (MSEO_26750).

## Modules complete in this genome
CAM (Crassulacean acid metabolism), dark (M00168)
